MapMan bin: Amino acid metabolism > biosynthesis > serine family > cysteine > serine O-acetyltransferase (SAT)
Species: Ostreococcus lucimarinus
Database: MapMan bin assignment (Mercator4 X4, Ensembl Plants 39)
Identifier: 4.1.4.2.1
Parent bin: Amino acid metabolism > biosynthesis > serine family > cysteine

Genes assigned to this bin (3):
- OSTLU_44289 (hypothetical protein)
- SAT1 (serine acetyl transferase)
- OSTLU_5580 (predicted protein)
